# Photosynthesis > photophosphorylation

Organism: Miscanthus sinensis
Source: MapMan bin assignment (PLAZA 5.0)

Photosynthesis > photophosphorylation > photosystem II (194):
Misin02G495000, Misin09G087500, Misin12G083900, Misin11G039500, Misin12G027300, Misin01G516500, Misin12G083400, Misin17G069100, Misin07G021800, Misin01G118800, Misin08G032600, Misin03G326000, Misin03G015500, Misin01G516700, Misin08G019900, Misin06G356600, Misin17G027200, Misin12G234100, MisinT399800, MisinT426800, Misin02G366400, Misin06G189800, Misin06G374400, Misin11G230700, Misin12G097900,
Misin07G383800, Misin18G241600, Misin07G364600, Misin19G116400, Misin07G024100, Misin01G415300, Misin07G406800, Misin09G026500, Misin08G022100, Misin18G276000, Misin18G282300, Misin06G040600, Misin11G153500, Misin02G509400, Misin05G051900, Misin02G290300, Misin13G172100, Misin15G085700, Misin11G247900, Misin03G327400, Misin06G160200, MisinT529500, Misin19G260200, Misin09G192600, Misin11G079100,
MisinT399900, Misin08G190700, Misin03G043700, Misin19G217200, Misin19G100700, Misin03G327500, Misin01G353200, Misin04G312500, Misin05G382200, Misin03G201700, Misin05G048900, Misin16G075100, MisinT338500, Misin19G214300, Misin07G493900, MisinT327900, Misin06G143500, Misin18G000400, Misin11G104500, Misin11G101400, Misin18G116900, MisinT503900, Misin02G366300, Misin03G163600, Misin02G154100,
Misin19G232600, Misin06G269800, Misin05G398400, Misin10G155900, Misin04G049200, Misin19G240100, Misin19G250300, Misin07G033700, Misin04G212500, Misin03G250100, Misin03G266200, Misin18G262100, Misin16G196000, Misin19G214100, Misin07G327700, MisinT432500, Misin12G103300, Misin12G272700, MisinT097400, Misin16G231500, Misin05G152500, Misin07G265100, Misin17G243600, Misin05G366400, Misin01G375900,
Misin05G359300, Misin01G159100, Misin12G061200, Misin07G501300, Misin07G421300, Misin02G287400, Misin10G067400, Misin02G509500, Misin03G258700, Misin13G017800, Misin06G389300, Misin16G133800, Misin07G470300, MisinT421800, Misin04G040800, Misin04G027300, Misin07G013800, Misin14G053500, Misin07G188700, Misin14G068800, Misin05G290100, Misin17G195800, Misin03G014700, Misin19G275500, Misin01G363700,
Misin16G175500, MisinT560300, Misin06G407200, Misin03G017500, Misin05G398300, Misin13G017500, Misin04G391200, Misin01G496100, Misin05G186900, MisinT328000, Misin07G135200, Misin01G505200, Misin17G134200, MisinT254700, Misin16G221200, Misin01G298900, Misin13G121900, MisinT545600, MisinT338300, Misin05G168200, Misin02G351500, Misin08G179600, Misin07G393800, Misin17G224300, Misin11G220300,
Misin04G208200, Misin05G183400, Misin05G049800, Misin11G056100, Misin02G106700, Misin15G148400, Misin19G256100, Misin15G060000, Misin08G284600, Misin16G045100, MisinT541700, Misin03G040000, Misin03G197700, Misin08G011200, Misin16G176300, Misin19G275800, Misin02G385800, Misin08G165100, Misin13G016200, Misin08G217000, Misin02G504500, MisinT338400, MisinT161400, Misin04G324400, Misin02G333300,
Misin05G398200, Misin06G338700, Misin05G276200, Misin03G348800, Misin12G051100, Misin08G196400, Misin19G214200, Misin12G244300, Misin18G261500, Misin02G346000, Misin13G088600, Misin02G344000, Misin07G321600, MisinT352900, Misin04G287200, Misin01G471700, Misin04G270700, Misin03G043600, Misin04G279500

Photosynthesis > photophosphorylation > cytochrome b6/f complex (34):
- Misin01G070100
- Misin01G071300
- Misin01G303000
- Misin01G319700
- Misin02G022400
- Misin02G054100
- Misin02G055100
- Misin02G055800
- Misin02G294300
- Misin02G309000
- Misin02G370900
- Misin05G167800
- Misin05G304100
- Misin05G383500
- Misin05G396700
- Misin06G388000
- Misin06G405800
- Misin07G108500
- Misin09G138700
- Misin10G014900
- Misin10G085700
- Misin10G117200
- Misin11G244000
- Misin12G252100
- Misin16G145300
- Misin17G058200
- Misin17G147700
- Misin17G247300
- Misin18G177200
- Misin19G164700
- Misin19G243500
- MisinT203000
- MisinT419900
- MisinT471200

Photosynthesis > photophosphorylation > Cytb6/f to PS-I electron carriers (5):
- Misin19G004100
- Misin04G324900
- MisinT023100
- MisinT032000
- Misin03G322600

Photosynthesis > photophosphorylation > photosystem I (42):
- Misin07G055200
- Misin01G039100
- MisinT244100
- Misin07G504300
- Misin11G037400
- Misin07G303400
- Misin08G299900
- Misin15G080000
- Misin06G042500
- Misin03G014600
- Misin16G224900
- Misin04G199600
- Misin04G332600
- Misin04G223900
- Misin14G129000
- Misin03G250000
- Misin06G287900
- Misin02G048100
- Misin12G072400
- Misin17G119200
- Misin04G027400
- Misin11G007200
- Misin07G287600
- Misin02G072900
- Misin04G115200
- MisinT165700
- Misin05G302400
- Misin13G112700
- Misin03G314300
- MisinT414800
- Misin03G102800
- Misin08G056000
- Misin03G245400
- Misin17G238200
- Misin11G072400
- Misin04G279600
- Misin13G129300
- MisinT431500
- Misin12G016200
- Misin18G187500
- Misin14G129300
- Misin01G081700

Photosynthesis > photophosphorylation > linear electron flow (23):
Misin01G015700 Misin01G144300 Misin02G007000 Misin02G111800 Misin02G117500 Misin03G037000 Misin04G002900 Misin05G093600 Misin05G389900 Misin06G395900 Misin07G111400 Misin07G204900 Misin07G205000 Misin07G205100 Misin08G110200 Misin08G246200 Misin11G068200 Misin17G157800 Misin18G000500 MisinT084000 MisinT084100 MisinT097300 MisinT109400

Photosynthesis > photophosphorylation > cyclic electron flow (6):
Misin07G278300 MisinT360900 Misin04G108900 Misin13G141000 MisinT443400 Misin16G024900

Photosynthesis > photophosphorylation > chlororespiration (72):
- Misin01G084900
- Misin01G371700
- Misin01G395400
- Misin01G476900
- Misin01G512000
- Misin02G065500
- Misin02G362200
- Misin02G384200
- Misin02G415600
- Misin02G469500
- Misin02G489300
- Misin03G033500
- Misin03G073500
- Misin03G122900
- Misin03G136600
- Misin03G163900
- Misin03G168700
- Misin03G330100
- Misin04G006800
- Misin04G085400
- Misin04G124100
- Misin04G153300
- Misin04G192800
- Misin04G287900
- Misin04G352900
- Misin05G217800
- Misin05G280000
- Misin05G353500
- Misin05G386700
- Misin05G403200
- Misin06G216900
- Misin06G271200
- Misin06G348400
- Misin06G370700
- Misin06G393800
- Misin07G156700
- Misin07G215700
- Misin07G338000
- Misin07G381900
- Misin07G477500
- Misin08G055200
- Misin08G178000
- Misin08G273700
- Misin08G305900
- Misin10G082500
- Misin11G146900
- Misin11G158000
- Misin11G227100
- Misin11G256500
- Misin11G256700
- Misin12G100900
- Misin12G166400
- Misin12G240500
- Misin12G267100
- Misin12G267200
- Misin13G077000
- Misin13G077100
- Misin13G196100
- Misin14G097600
- Misin15G113300
- Misin16G001700
- Misin16G103700
- Misin17G001900
- Misin17G112500
- Misin18G018700
- Misin19G012700
- MisinT009900
- MisinT057300
- MisinT194800
- MisinT361600
- MisinT520900
- MisinT533900

Photosynthesis > photophosphorylation > ATP synthase complex (12):
Misin01G064100 Misin01G397200 Misin02G061700 Misin02G406400 Misin03G238400 Misin04G256400 Misin04G300200 Misin05G219500 Misin06G218600 Misin07G478200 Misin07G491200 MisinT272300

Identifier: 1.1
Parent bin: Photosynthesis
Child terms with annotated genes: Photosynthesis > photophosphorylation > photosystem II (194); Photosynthesis > photophosphorylation > cytochrome b6/f complex (34); Photosynthesis > photophosphorylation > Cytb6/f to PS-I electron carriers (5); Photosynthesis > photophosphorylation > photosystem I (42); Photosynthesis > photophosphorylation > linear electron flow (23); Photosynthesis > photophosphorylation > cyclic electron flow (6); Photosynthesis > photophosphorylation > chlororespiration (72); Photosynthesis > photophosphorylation > ATP synthase complex (12)
